MapMan bin: Vesicle trafficking > post-Golgi trafficking > clathrin coated vesicle (CCV) machinery > CCV accessory factor activities > clathrin uncoating protein (AUL)
Species: Magnolia biondii
Database: MapMan bin assignment (PLAZA 5.0)
Identifier: 22.3.1.8.4
Parent bin: Vesicle trafficking > post-Golgi trafficking > clathrin coated vesicle (CCV) machinery > CCV accessory factor activities

Genes assigned to this bin (5):
- MBI06_g35203_MAGBIO
- MBI10_g06732_MAGBIO
- MBI16_g08806_MAGBIO
- MBI16_g43107_MAGBIO
- MBI18_g11222_MAGBIO
